EMBL GEMs Saccharopolyspora jiangxiensis CGMCC 4 3529: Vitamins and Cofactor Biosynthesis
Organism: Saccharopolyspora jiangxiensis CGMCC 4 3529
6 reactions and 4 genes.
The model file names no subsystems; reactions are grouped by the subsystem or pathway that their identifiers have in BiGG, VMH, KEGG or MetaCyc, so a group may be only a fragment of its pathway.

- Coenzyme A + H2O -> 2 H+ + Pantetheine 4'-phosphate + Adenosine 3',5'-bisphosphate in the cytosol. Acyl Carrier Protein Synthase (EC 3.6.1.-), encoded by WP_093353156.1.
- 4-Amino-5-hydroxymethyl-2-methylpyrimidine + CTP -> 4-Amino-2-methyl-5-phosphomethylpyrimidine + CDP + H+ in the cytosol. Hydroxymethylpyrimidine kinase (CTP), encoded by WP_093357846.1.
- 4-Amino-5-hydroxymethyl-2-methylpyrimidine + UTP -> 4-Amino-2-methyl-5-phosphomethylpyrimidine + H+ + UDP in the cytosol. Hydroxymethylpyrimidine kinase (UTP), encoded by WP_093357846.1.
- 4-Amino-5-hydroxymethyl-2-methylpyrimidine + GTP -> 4-Amino-2-methyl-5-phosphomethylpyrimidine + GDP + H+ in the cytosol. Hydroxymethylpyrimidine kinase (GTP), encoded by WP_093357846.1.
- 2-C-methyl-D-erythritol 2,4-cyclodiphosphate + H+ + Ferredoxin (reduced form 4:2) -> 1-hydroxy-2-methyl-2-(E)-butenyl 4-diphosphate + H2O + Ferredoxin (oxidized form 4:2) in the cytosol. 2C-methyl-D-erythritol 2,4 cyclodiphosphate dehydratase, encoded by WP_093344613.1.
- D-4'-Phosphopantothenate + CTP + L-Cysteine -> N-((R)-4-Phosphopantothenoyl)-L-cysteine + CDP + H+ + Phosphate in the cytosol. Phosphopantothenate-cysteine ligase (EC 6.3.2.5), encoded by WP_093154163.1.

Genes: WP_093353156.1, WP_093357846.1, WP_093344613.1, WP_093154163.1